Regulon: Manes.01G105400 targets
Species: Manihot esculenta
Database: PlantRegMap
Method: promoter scan with the factor's binding motif, no further support

Genes with the motif in their promoter (901):
Manes.04G030400 Manes.16G064500 Manes.01G157800 Manes.14G140800 Manes.11G138200 Manes.02G041200 Manes.12G110300 Manes.02G116400 Manes.01G082700 Manes.02G066700 Manes.08G091200 Manes.03G194700 Manes.01G181700 Manes.08G012100 Manes.01G104100 Manes.12G077700 Manes.13G052700 Manes.01G234700 Manes.08G083400 Manes.07G095000 Manes.05G002000 Manes.14G123500 Manes.03G045300 Manes.04G007100 Manes.04G052900
Manes.18G007800 Manes.03G053400 Manes.16G115100 Manes.03G133600 Manes.16G068700 Manes.13G026200 Manes.03G029200 Manes.12G155300 Manes.07G056300 Manes.05G116400 Manes.10G071000 Manes.18G064300 Manes.08G028900 Manes.16G003900 Manes.04G109000 Manes.06G145600 Manes.15G034300 Manes.09G087800 Manes.03G110700 Manes.09G125200 Manes.18G114700 Manes.02G125400 Manes.02G076600 Manes.16G115300 Manes.16G092000
Manes.07G019200 Manes.08G057000 Manes.08G046500 Manes.11G152700 Manes.01G170400 Manes.12G035300 Manes.15G122200 Manes.03G082800 Manes.S050000 Manes.02G139400 Manes.12G150800 Manes.14G063400 Manes.05G204200 Manes.05G089400 Manes.01G046700 Manes.03G212500 Manes.06G074000 Manes.09G180200 Manes.01G235500 Manes.10G061700 Manes.12G051600 Manes.S093700 Manes.05G187200 Manes.15G016100 Manes.05G067400
Manes.07G056400 Manes.14G146000 Manes.06G135200 Manes.03G191200 Manes.14G021200 Manes.02G121700 Manes.18G138700 Manes.16G095600 Manes.15G109600 Manes.16G084500 Manes.09G139100 Manes.15G155700 Manes.07G109600 Manes.02G192300 Manes.08G111100 Manes.S046100 Manes.04G011600 Manes.04G119500 Manes.04G095100 Manes.12G116800 Manes.01G168800 Manes.18G049100 Manes.14G150700 Manes.05G039000 Manes.05G002200
Manes.03G019200 Manes.13G045500 Manes.01G112500 Manes.06G073600 Manes.14G027900 Manes.15G191200 Manes.10G131600 Manes.14G073800 Manes.09G090100 Manes.01G007900 Manes.03G180500 Manes.13G132700 Manes.05G081200 Manes.01G162700 Manes.13G091300 Manes.12G148200 Manes.13G143600 Manes.16G020400 Manes.06G052400 Manes.12G076800 Manes.18G067400 Manes.04G149600 Manes.04G086100 Manes.12G105500 Manes.06G147300
Manes.01G226300 Manes.04G112200 Manes.10G062400 Manes.14G130200 Manes.09G052900 Manes.05G146200 Manes.12G061400 Manes.06G007600 Manes.14G103500 Manes.13G087300 Manes.16G027000 Manes.16G043900 Manes.18G005600 Manes.08G127600 Manes.05G011900 Manes.04G055500 Manes.08G001600 Manes.16G088900 Manes.02G109900 Manes.01G151200 Manes.09G170300 Manes.15G001900 Manes.18G142200 Manes.15G027300 Manes.11G155100
Manes.13G137200 Manes.07G130700 Manes.02G003400 Manes.09G176200 Manes.04G100800 Manes.14G117400 Manes.15G181200 Manes.09G089200 Manes.07G080300 Manes.02G129800 Manes.12G003200 Manes.S008200 Manes.15G186500 Manes.07G094600 Manes.13G022300 Manes.07G018600 Manes.04G007000 Manes.03G130100 Manes.09G087600 Manes.11G039000 Manes.08G002600 Manes.02G005500 Manes.08G000500 Manes.01G042300 Manes.03G047900
Manes.02G118500 Manes.15G175100 Manes.11G138300 Manes.02G188900 Manes.07G038900 Manes.16G133500 Manes.11G020700 Manes.10G023200 Manes.01G043200 Manes.09G121400 Manes.01G055500 Manes.06G035000 Manes.02G164000 Manes.05G134200 Manes.12G156700 Manes.14G008800 Manes.12G150900 Manes.15G081200 Manes.13G012900 Manes.16G135100 Manes.10G039100 Manes.04G150000 Manes.05G032500 Manes.06G004800 Manes.13G054400
Manes.15G022400 Manes.14G086500 Manes.02G223100 Manes.09G093600 Manes.03G020500 Manes.01G171900 Manes.04G050100 Manes.06G014400 Manes.15G135600 Manes.15G038600 Manes.15G065700 Manes.02G159900 Manes.08G117600 Manes.01G135600 Manes.04G159700 Manes.14G164700 Manes.15G189900 Manes.14G106400 Manes.08G014100 Manes.14G060300 Manes.10G149500 Manes.17G026400 Manes.13G018000 Manes.09G063100 Manes.15G154800
Manes.15G059700 Manes.14G075700 Manes.11G018400 Manes.11G001400 Manes.01G111000 Manes.10G142600 Manes.08G150000 Manes.01G210800 Manes.01G086400 Manes.11G149000 Manes.01G208700 Manes.10G028900 Manes.09G092100 Manes.03G033800 Manes.09G104000 Manes.01G151400 Manes.09G008300 Manes.10G037300 Manes.18G103500 Manes.06G063500 Manes.06G140800 Manes.06G065000 Manes.16G091900 Manes.02G197100 Manes.18G000300
Manes.15G116200 Manes.02G186800 Manes.S033700 Manes.16G019500 Manes.06G046400 Manes.04G055100 Manes.05G040000 Manes.04G067700 Manes.04G100600 Manes.12G048100 Manes.07G125400 Manes.04G106600 Manes.01G035500 Manes.02G042100 Manes.16G043000 Manes.10G113900 Manes.14G041300 Manes.01G247700 Manes.11G117700 Manes.03G150200 Manes.14G101300 Manes.03G183500 Manes.06G122200 Manes.04G115800 Manes.08G068000
Manes.05G118600 Manes.15G032400 Manes.15G117500 Manes.16G034400 Manes.06G044900 Manes.09G058600 Manes.13G012700 Manes.14G044200 Manes.14G078100 Manes.03G016200 Manes.08G012400 Manes.10G125600 Manes.12G097100 Manes.17G021800 Manes.13G041400 Manes.06G003800 Manes.03G056100 Manes.17G044100 Manes.12G079100 Manes.12G046300 Manes.14G001000 Manes.09G032300 Manes.16G095700 Manes.02G219700 Manes.15G109200
Manes.05G161300 Manes.09G131000 Manes.09G100700 Manes.03G010600 Manes.06G153000 Manes.05G080000 Manes.15G009900 Manes.10G025500 Manes.04G065200 Manes.S058000 Manes.02G101400 Manes.14G028800 Manes.10G002600 Manes.01G211000 Manes.08G122700 Manes.17G018700 Manes.11G038700 Manes.18G104100 Manes.17G036000 Manes.12G011000 Manes.16G088000 Manes.10G113500 Manes.15G066000 Manes.12G049100 Manes.09G000700
Manes.01G128000 Manes.03G053300 Manes.16G007000 Manes.18G029400 Manes.14G134800 Manes.14G106300 Manes.01G027800 Manes.01G110400 Manes.01G156500 Manes.14G167100 Manes.02G194100 Manes.18G055800 Manes.06G157700 Manes.16G119700 Manes.05G101400 Manes.09G084200 Manes.07G034700 Manes.16G086500 Manes.13G141300 Manes.18G013000 Manes.05G205100 Manes.15G004200 Manes.11G142100 Manes.15G104900 Manes.18G072100
Manes.S033600 Manes.04G113600 Manes.S036700 Manes.04G142900 Manes.13G095900 Manes.18G068000 Manes.12G020900 Manes.01G190100 Manes.17G117000 Manes.01G269000 Manes.04G076800 Manes.11G162300 Manes.05G187700 Manes.07G135600 Manes.08G169700 Manes.18G063600 Manes.05G094600 Manes.S113300 Manes.05G100600 Manes.14G088000 Manes.18G008400 Manes.11G098400 Manes.05G072300 Manes.12G069600 Manes.11G077200
Manes.03G210600 Manes.14G081700 Manes.04G122600 Manes.06G087800 Manes.04G069800 Manes.01G182300 Manes.02G098300 Manes.01G168900 Manes.14G138600 Manes.02G142100 Manes.07G033900 Manes.01G006200 Manes.11G043200 Manes.09G093400 Manes.05G183100 Manes.14G119600 Manes.16G130600 Manes.04G075200 Manes.06G147400 Manes.16G107200 Manes.05G078200 Manes.17G092900 Manes.15G074600 Manes.17G071900 Manes.09G115700
Manes.10G003400 Manes.03G046200 Manes.S058600 Manes.08G141000 Manes.15G021000 Manes.03G171300 Manes.02G029000 Manes.18G126200 Manes.18G046500 Manes.07G066000 Manes.01G129000 Manes.10G133400 Manes.02G001300 Manes.04G042700 Manes.16G118000 Manes.07G041400 Manes.10G005500 Manes.14G129300 Manes.01G172800 Manes.15G079300 Manes.01G274400 Manes.11G079400 Manes.11G095600 Manes.06G157100 Manes.14G166800
Manes.12G131100 Manes.10G050700 Manes.09G158000 Manes.16G001300 Manes.11G125000 Manes.17G093000 Manes.08G170900 Manes.12G009300 Manes.13G071400 Manes.02G173300 Manes.13G138400 Manes.05G200900 Manes.01G155300 Manes.15G144300 Manes.13G105800 Manes.14G065600 Manes.10G121900 Manes.S016000 Manes.02G160000 Manes.15G025400 Manes.05G068000 Manes.10G005300 Manes.07G136900 Manes.15G057200 Manes.09G152800
Manes.15G120000 Manes.18G044600 Manes.02G132100 Manes.10G060700 Manes.08G097600 Manes.11G005500 Manes.06G047900 Manes.S020700 Manes.14G098000 Manes.07G023700 Manes.10G025000 Manes.03G010100 Manes.01G232000 Manes.16G072000 Manes.02G024200 Manes.04G070000 Manes.03G016100 Manes.07G135300 Manes.01G012600 Manes.04G099400 Manes.03G117400 Manes.13G143100 Manes.09G040900 Manes.11G013500 Manes.18G054600
Manes.07G119800 Manes.12G038200 Manes.06G168400 Manes.18G000700 Manes.04G094700 Manes.06G104100 Manes.01G240000 Manes.09G118300 Manes.12G035200 Manes.11G000400 Manes.01G006500 Manes.11G012400 Manes.03G199300 Manes.16G006100 Manes.10G056300 Manes.07G101200 Manes.01G080300 Manes.16G042700 Manes.03G141300 Manes.18G012600 Manes.01G070400 Manes.03G025000 Manes.14G116700 Manes.02G025400 Manes.08G050600
Manes.02G195200 Manes.07G138300 Manes.02G060000 Manes.04G025100 Manes.09G125300 Manes.11G087700 Manes.11G099000 Manes.03G177900 Manes.09G010000 Manes.01G167100 Manes.10G040800 Manes.16G130700 Manes.02G177400 Manes.10G026400 Manes.05G039100 Manes.S051700 Manes.10G132500 Manes.09G092400 Manes.07G033700 Manes.14G077100 Manes.01G027900 Manes.S062500 Manes.14G125500 Manes.02G111000 Manes.10G035400
Manes.03G030600 Manes.17G022000 Manes.14G027200 Manes.12G027200 Manes.09G156800 Manes.01G050900 Manes.11G108500 Manes.11G133900 Manes.16G131800 Manes.08G158800 Manes.04G153600 Manes.13G093200 Manes.16G004300 Manes.11G163200 Manes.06G055900 Manes.04G027500 Manes.13G107700 Manes.16G136400 Manes.05G126700 Manes.09G082700 Manes.02G202300 Manes.15G175500 Manes.16G109600 Manes.18G093400 Manes.01G082600
Manes.03G212700 Manes.14G064000 Manes.11G015400 Manes.16G107000 Manes.11G162000 Manes.14G090900 Manes.04G032500 Manes.16G117800 Manes.04G119400 Manes.01G102400 Manes.07G001500 Manes.04G096600 Manes.06G073500 Manes.15G076700 Manes.06G079000 Manes.09G069400 Manes.04G105100 Manes.05G197700 Manes.10G112600 Manes.03G087700 Manes.12G033800 Manes.06G092200 Manes.02G035900 Manes.13G013700 Manes.15G146300
Manes.01G022500 Manes.15G125100 Manes.16G112200 Manes.15G106800 Manes.02G183900 Manes.16G084400 Manes.S097300 Manes.09G024900 Manes.08G111500 Manes.16G090000 Manes.11G082600 Manes.12G103000 Manes.12G045900 Manes.02G027200 Manes.12G116500 Manes.05G002100 Manes.12G093400 Manes.16G031200 Manes.18G001200 Manes.02G210900 Manes.12G127600 Manes.04G024600 Manes.06G142000 Manes.17G071300 Manes.16G032700
Manes.18G117700 Manes.18G030400 Manes.14G102900 Manes.01G011000 Manes.18G028700 Manes.11G067200 Manes.02G162100 Manes.08G030300 Manes.14G007800 Manes.01G178500 Manes.05G208200 Manes.14G127800 Manes.03G141000 Manes.14G043300 Manes.12G059100 Manes.09G145000 Manes.02G103800 Manes.05G050100 Manes.16G024700 Manes.03G165000 Manes.09G010700 Manes.03G166000 Manes.17G030800 Manes.14G002500 Manes.02G151500
Manes.17G114400 Manes.17G010900 Manes.14G144300 Manes.13G009900 Manes.08G137800 Manes.11G049500 Manes.17G039100 Manes.01G228500 Manes.16G042200 Manes.08G103700 Manes.04G033400 Manes.09G018500 Manes.10G058000 Manes.16G056700 Manes.12G051300 Manes.04G123700 Manes.14G067500 Manes.15G063800 Manes.08G098100 Manes.13G058100 Manes.01G151700 Manes.03G110500 Manes.09G179300 Manes.17G093400 Manes.09G180700
Manes.07G072800 Manes.11G109600 Manes.06G050300 Manes.02G000100 Manes.09G112600 Manes.14G170900 Manes.05G075600 Manes.08G088600 Manes.18G035700 Manes.01G069400 Manes.01G164200 Manes.13G099400 Manes.08G083600 Manes.08G024900 Manes.12G071600 Manes.03G152600 Manes.15G166500 Manes.14G010700 Manes.01G061500 Manes.12G021700 Manes.18G123200 Manes.01G270100 Manes.05G199100 Manes.04G089100 Manes.18G113800
Manes.05G050200 Manes.02G043000 Manes.05G204900 Manes.11G142700 Manes.15G184200 Manes.03G152900 Manes.S107600 Manes.03G109300 Manes.02G117100 Manes.02G036200 Manes.02G138800 Manes.13G062100 Manes.03G055900 Manes.06G084100 Manes.06G135100 Manes.15G017400 Manes.03G081000 Manes.13G135000 Manes.06G152800 Manes.12G140000 Manes.12G142400 Manes.10G109300 Manes.15G123200 Manes.12G109500 Manes.15G098000
Manes.14G138400 Manes.06G099300 Manes.01G225200 Manes.05G031600 Manes.S057900 Manes.10G110200 Manes.S057200 Manes.03G051400 Manes.S101500 Manes.14G146100 Manes.06G169500 Manes.01G229400 Manes.S023600 Manes.18G097400 Manes.14G113900 Manes.14G014100 Manes.09G018000 Manes.07G009700 Manes.01G157900 Manes.09G088500 Manes.06G083100 Manes.07G106500 Manes.02G028900 Manes.18G085000 Manes.16G082800
Manes.05G087300 Manes.11G076300 Manes.13G025400 Manes.07G122300 Manes.01G010500 Manes.12G137000 Manes.17G109000 Manes.13G010700 Manes.01G105600 Manes.03G047500 Manes.S074800 Manes.10G029700 Manes.14G118400 Manes.10G138900 Manes.05G136400 Manes.07G117500 Manes.S017600 Manes.11G053400 Manes.16G007800 Manes.04G028700 Manes.16G070800 Manes.02G031600 Manes.11G020200 Manes.S004900 Manes.14G139600
Manes.04G000600 Manes.16G050400 Manes.06G043800 Manes.15G097400 Manes.14G034700 Manes.14G124000 Manes.01G187200 Manes.S101700 Manes.14G081600 Manes.08G172000 Manes.05G015500 Manes.10G038900 Manes.05G197600 Manes.14G106200 Manes.01G188800 Manes.02G221000 Manes.13G098400 Manes.05G172500 Manes.S044700 Manes.05G024700 Manes.02G103900 Manes.04G156400 Manes.12G042000 Manes.15G071500 Manes.14G129500
Manes.14G118600 Manes.17G059800 Manes.12G022900 Manes.02G177500 Manes.11G034400 Manes.08G048800 Manes.07G055000 Manes.15G077000 Manes.16G073700 Manes.09G151600 Manes.06G073800 Manes.04G069600 Manes.12G012700 Manes.14G144500 Manes.08G139200 Manes.03G018100 Manes.04G025900 Manes.07G092300 Manes.16G109200 Manes.04G027600 Manes.02G071700 Manes.11G137100 Manes.02G096200 Manes.14G028200 Manes.15G045600
Manes.08G044800 Manes.15G150400 Manes.S016100 Manes.01G123100 Manes.02G031700 Manes.04G011100 Manes.13G070100 Manes.04G022700 Manes.02G224400 Manes.18G064100 Manes.16G116200 Manes.S032700 Manes.14G133700 Manes.13G072800 Manes.09G101700 Manes.02G186900 Manes.01G149500 Manes.13G131500 Manes.15G133200 Manes.06G009500 Manes.03G111300 Manes.15G183900 Manes.03G024600 Manes.04G034800 Manes.16G101000
Manes.11G136800 Manes.04G032300 Manes.07G001600 Manes.11G165300 Manes.06G126800 Manes.01G006600 Manes.17G026600 Manes.16G123500 Manes.16G028500 Manes.11G026600 Manes.12G058800 Manes.03G028000 Manes.17G114100 Manes.01G153900 Manes.16G001200 Manes.07G058300 Manes.08G055800 Manes.11G130300 Manes.06G177000 Manes.14G022700 Manes.12G013100 Manes.07G042000 Manes.15G075600 Manes.15G082500 Manes.14G165500
Manes.12G072000 Manes.14G139500 Manes.15G154900 Manes.15G020900 Manes.09G073800 Manes.10G035700 Manes.05G177600 Manes.15G155500 Manes.14G121100 Manes.11G049300 Manes.08G099500 Manes.01G040500 Manes.05G056700 Manes.04G080400 Manes.15G071300 Manes.17G061200 Manes.09G173200 Manes.06G165400 Manes.02G103000 Manes.15G096400 Manes.01G071700 Manes.10G035200 Manes.14G021600 Manes.07G114600 Manes.01G113400
Manes.03G053100 Manes.05G043800 Manes.13G115900 Manes.09G084700 Manes.12G148400 Manes.17G107500 Manes.S073000 Manes.09G140000 Manes.01G267900 Manes.03G075400 Manes.16G102000 Manes.15G047100 Manes.04G039500 Manes.03G171000 Manes.02G200100 Manes.17G068500 Manes.04G019500 Manes.18G010000 Manes.14G128000 Manes.18G024000 Manes.15G179700 Manes.03G179300 Manes.17G034100 Manes.06G092300 Manes.17G053200
Manes.05G153800
